One subsystem of EMBL GEMs Alkalibacillus haloalkaliphilus C5, a genome-scale metabolic model of Alkalibacillus haloalkaliphilus C5: 13 reactions and 12 genes.
The model file names no subsystems; reactions are grouped by the subsystem or pathway that their identifiers have in BiGG, VMH, KEGG or MetaCyc, so a group may be only a fragment of its pathway.

- Allantoate + H2O ⇌ (-)-Ureidoglycolate + Urea in the cytosol. Allantoate amidinohydrolase  reversible (EC 3.5.3.4), no gene assigned.
- 1-(5-Phosphoribosyl)-5-[(5-phosphoribosylamino)methylideneamino]imidazole-4-carboxamide ⇌ 5-[(5-phospho-1-deoxyribulos-1-ylamino)methylideneamino]-1-(5-phosphoribosyl)imidazole-4-carboxamide in the cytosol. 1-(5-phosphoribosyl)-5-[(5-phosphoribosylamino)methylideneamino)imidazole-4-carboxamide isomerase (EC 5.3.1.16), no gene assigned.
- L-Glutamine + 5-[(5-phospho-1-deoxyribulos-1-ylamino)methylideneamino]-1-(5-phosphoribosyl)imidazole-4-carboxamide → 5-Amino-1-(5-Phospho-D-ribosyl)imidazole-4-carboxamide + D-erythro-1-(Imidazol-4-yl)glycerol 3-phosphate + L-Glutamate + H+ in the cytosol. Imidazole-glycerol-3-phosphate synthase (EC 4.1.3.-), encoded by WP_017187686.1 or (WP_017187365.1 and WP_017187686.1).
- D-erythro-1-(Imidazol-4-yl)glycerol 3-phosphate → H2O + 3-(Imidazol-4-yl)-2-oxopropyl phosphate in the cytosol. Imidazoleglycerol-phosphate dehydratase (EC 4.2.1.19), encoded by WP_017187366.1.
- L-Glutamate + 3-(Imidazol-4-yl)-2-oxopropyl phosphate → 2-Oxoglutarate + L-Histidinol phosphate in the cytosol. Histidinol-phosphate transaminase (EC 2.6.1.9), encoded by WP_029425378.1.
- H2O + L-Histidinol phosphate → L-Histidinol + Phosphate in the cytosol. Histidinol-phosphatase (EC 3.1.3.15), encoded by WP_017187370.1.
- H2O + L-Histidinol + 2 Nicotinamide adenine dinucleotide → 3 H+ + L-Histidine + 2 Nicotinamide adenine dinucleotide - reduced in the cytosol. Histidinol dehydrogenase (EC 1.1.1.23), encoded by WP_017187367.1.
- L-Histidine → Ammonium + Urocanate in the cytosol. Histidase r (EC 4.3.1.3), encoded by WP_040402605.1.
- H2O + Urocanate → 4-Imidazolone-5-propanoate in the cytosol. Urocanase (EC 4.2.1.49), encoded by WP_017186554.1.
- H2O + 4-Imidazolone-5-propanoate → H+ + N-Formimidoyl-L-glutamate in the cytosol. Imidazolonepropionase (EC 3.5.2.7), encoded by WP_017185015.1.
- ATP + Alpha-D-Ribose 5-phosphate ⇌ AMP + H+ + 5-Phospho-alpha-D-ribose 1-diphosphate in the cytosol. Phosphoribosylpyrophosphate synthetase (EC 2.7.6.1), encoded by WP_017186524.1.
- ATP + 5-Phospho-alpha-D-ribose 1-diphosphate → Diphosphate + 1-(5-Phosphoribosyl)-ATP in the cytosol. ATP phosphoribosyltransferase (EC 2.4.2.17), encoded by WP_017187368.1.
- H2O + 1-(5-Phosphoribosyl)-ATP → H+ + Diphosphate + 1-(5-Phosphoribosyl)-AMP in the cytosol. Phosphoribosyl-ATP pyrophosphatase (EC 3.6.1.31), encoded by WP_017187685.1.

Subsystem: Histidine metabolism